Riboflavin metabolism - Muriicola soli
KEGG pathway mur00740
Organism: Muriicola soli (Prokaryotes > Bacteria > Bacteroidota > Muriicola)
The steps and any description are KEGG's general ones. This genome's genes are matched to them by orthology.
Class: Metabolism > Metabolism of cofactors and vitamins

## Riboflavin biosynthesis, plants and bacteria, GTP => riboflavin/FMN/FAD (module M00125, partly present)
1) GTP => 2,5-Diamino-6-(5-phospho-D-ribosylamino)pyrimidin-4(3H)-one. GTP + 4 H2O <=> Formate + 2,5-Diamino-6-(5-phospho-D-ribosylamino)pyrimidin-4(3H)-one + 2 Orthophosphate (R00425, EC 3.5.4.25). Catalysed by 3,4-dihydroxy 2-butanone 4-phosphate synthase / GTP cyclohydrolase II: ribB (EQY75_05535).
2) 2,5-Diamino-6-(5-phospho-D-ribosylamino)pyrimidin-4(3H)-one => 5-Amino-6-(5'-phosphoribosylamino)uracil. 2,5-Diamino-6-(5-phospho-D-ribosylamino)pyrimidin-4(3H)-one + H2O <=> 5-Amino-6-(5'-phosphoribosylamino)uracil + Ammonia (R03459, EC 3.5.4.26). Catalysed by diaminohydroxyphosphoribosylaminopyrimidine deaminase / 5-amino-6-(5-phosphoribosylamino)uracil reductase: ribD (EQY75_07475).
3) 5-Amino-6-(5'-phosphoribosylamino)uracil => 5-Amino-6-(5'-phospho-D-ribitylamino)uracil. 5-Amino-6-(5'-phospho-D-ribitylamino)uracil + NADP+ <=> 5-Amino-6-(5'-phosphoribosylamino)uracil + NADPH + H+ (R03458, EC 1.1.1.193). Catalysed by diaminohydroxyphosphoribosylaminopyrimidine deaminase / 5-amino-6-(5-phosphoribosylamino)uracil reductase: ribD.
4) 5-Amino-6-(5'-phospho-D-ribitylamino)uracil => 5-Amino-6-(1-D-ribitylamino)uracil. Reaction R07280. No gene is listed for this step.
5) New starting compound: D-Ribulose 5-phosphate => L-3,4-Dihydroxybutan-2-one 4-phosphate. D-Ribulose 5-phosphate <=> L-3,4-Dihydroxybutan-2-one 4-phosphate + Formate (R07281, EC 4.1.99.12). Catalysed by 3,4-dihydroxy 2-butanone 4-phosphate synthase / GTP cyclohydrolase II: ribB.
6) 5-Amino-6-(1-D-ribitylamino)uracil + L-3,4-Dihydroxybutan-2-one 4-phosphate => 6,7-Dimethyl-8-(D-ribityl)lumazine. 5-Amino-6-(1-D-ribitylamino)uracil + L-3,4-Dihydroxybutan-2-one 4-phosphate <=> 6,7-Dimethyl-8-(D-ribityl)lumazine + 2 H2O + Orthophosphate (R04457, EC 2.5.1.78). Catalysed by 6,7-dimethyl-8-ribityllumazine synthase: EQY75_08570.
7) 6,7-Dimethyl-8-(D-ribityl)lumazine => Riboflavin. 2 6,7-Dimethyl-8-(D-ribityl)lumazine <=> Riboflavin + 5-Amino-6-(1-D-ribitylamino)uracil (R00066, EC 2.5.1.9). Catalysed by riboflavin synthase: EQY75_12605.
8) Riboflavin => FMN. ATP + Riboflavin <=> ADP + FMN (R00549, EC 2.7.1.26). Catalysed by riboflavin kinase / FMN adenylyltransferase: EQY75_00605.
9) FMN => FAD. ATP + FMN <=> Diphosphate + FAD (R00161, EC 2.7.7.2). Catalysed by riboflavin kinase / FMN adenylyltransferase: EQY75_00605.
